Lanosterol biosynthesis in Rhizoclosmatium globosum

Class: Terpene metabolism. Proteins placed by automatic annotation (unreviewed entries).

Sub-pathway: lanosterol from farnesyl diphosphate
Step 2 of 3: squalene monooxygenase (EC 1.14.14.17). Genes: BCR33DRAFT_681978 (A0A1Y2BZ87)
  squalene + reduced [NADPH--hemoprotein reductase] + O2 = (S)-2,3-epoxysqualene + oxidized [NADPH--hemoprotein reductase] + H2O + H(+) [RHEA:25282]
